Protein modification > S-glutathionylation
Miscanthus sinensis, MapMan bin assignment (PLAZA 5.0)

Identifier: 18.8
Parent bin: Protein modification
Child terms with annotated genes: Protein modification > S-glutathionylation > glutaredoxin (39)

Protein modification > S-glutathionylation > glutaredoxin (39):
Misin17G241500 Misin16G228500 Misin05G154400 MisinT450300 MisinT546900 Misin15G126800 Misin08G145500 Misin18G214900 Misin05G399900 Misin14G106400 Misin12G143600 Misin07G408400 Misin11G136900 Misin11G053100 Misin06G147200 Misin06G221500 Misin05G034600 Misin17G087900 MisinT556100 Misin08G202300 Misin07G277600 Misin15G126700 Misin13G142000 Misin04G028200 Misin12G056500
Misin15G126600 Misin07G315700 Misin05G154300 Misin07G425800 MisinT113200 Misin15G126900 Misin14G106900 MisinT314500 Misin14G106800 Misin07G356400 MisinT450400 MisinT463500 MisinT518100 Misin06G147100
